Clusters of the STRING functional association network
Organism: Triticum urartu
Each line gives the genes, then the name.

TRIUR3_28339, TRIUR3_09093, TRIUR3_18217, T1LH98_TRIUA, T1LRM0_TRIUA -> Mixed, incl. Zein-binding, and Ovate protein family
TRIUR3_04867, TRIUR3_22146, TRIUR3_09847, T1M427_TRIUA, T1MBR3_TRIUA -> Legume lectin, beta chain, Mn/Ca-binding site, and PHR1-like
TRIUR3_22053, TRIUR3_28642, TRIUR3_23048, TRIUR3_16815, TRIUR3_12216, TRIUR3_00721, TRIUR3_33455, TRIUR3_04064, T1LT97_TRIUA, T1M0M2_TRIUA, T1M976_TRIUA, T1MG30_TRIUA, T1N967_TRIUA -> Mostly uncharacterized, incl. Torus domain, and PGR5-like protein 1
TRIUR3_22053, TRIUR3_16815, TRIUR3_33455, T1M976_TRIUA, T1MG30_TRIUA -> Mixed, incl. Cofactor assembly of complex C subunit B, CCB2/CCB4, and Protein of unknown function DUF1644
TRIUR3_16389, TRIUR3_23893, TRIUR3_23892, T1L880_TRIUA, T1LL20_TRIUA, T1MMB4_TRIUA -> Nuclear inner membrane, and Pentacotripeptide-repeat region of PRORP
TRIUR3_28534, TRIUR3_01621, TRIUR3_19759, TRIUR3_21934, T1NFP4_TRIUA, T1NX03_TRIUA -> Mixed, incl. Protein of unknown function DUF789, and Jacalin-like lectin domain, plant
TRIUR3_21095, T1LBE4_TRIUA, T1M4Z4_TRIUA, T1MIU8_TRIUA, T1ND17_TRIUA -> NPH3 family, and GDSL-like Lipase/Acylhydrolase
TRIUR3_28741, TRIUR3_32531, TRIUR3_00926, TRIUR3_04953, TRIUR3_02395, TRIUR3_05141, TRIUR3_16355, TRIUR3_20287, TRIUR3_07732, TRIUR3_07494, T1LPI6_TRIUA, T1N1R9_TRIUA, T1N250_TRIUA, T1N5Y8_TRIUA, T1NSZ8_TRIUA -> Mixed, incl. Von Willebrand factor type A domain, and PGG domain
TRIUR3_03159, TRIUR3_28956, TRIUR3_08696, T1LEW3_TRIUA, T1NN88_TRIUA -> Protein kinase, and Regulation of chromosome segregation
TRIUR3_24628, TRIUR3_07058, TRIUR3_34588, TRIUR3_25079, TRIUR3_19314, TRIUR3_17631, TRIUR3_34352, TRIUR3_13541, TRIUR3_26709, TRIUR3_15850, TRIUR3_23053, TRIUR3_11842, TRIUR3_06228, TRIUR3_25920, TRIUR3_13485, TRIUR3_24029, TRIUR3_13449, TRIUR3_08488, TRIUR3_15949, TRIUR3_12729, TRIUR3_10571, T1LI97_TRIUA, T1M7H3_TRIUA, T1NSU2_TRIUA -> Mixed, incl. Extracellular matrix organization, and TRAM/LAG1/CLN8 homology domain
TRIUR3_04953, TRIUR3_05141, TRIUR3_20287, TRIUR3_07494, T1N1R9_TRIUA, T1N5Y8_TRIUA, T1NSZ8_TRIUA -> Mixed, incl. Von Willebrand factor type A domain, and Malectin-like domain
TRIUR3_24628, TRIUR3_25079, TRIUR3_17631, TRIUR3_34352, TRIUR3_15850, TRIUR3_23053, TRIUR3_06228, TRIUR3_13485, TRIUR3_24029, TRIUR3_13449, TRIUR3_08488, TRIUR3_15949, TRIUR3_12729, TRIUR3_10571, T1LI97_TRIUA, T1M7H3_TRIUA, T1NSU2_TRIUA -> TRAM/LAG1/CLN8 homology domain, and Extracellular matrix organization
TRIUR3_24628, TRIUR3_25079, TRIUR3_34352, TRIUR3_15850, TRIUR3_06228, TRIUR3_24029, TRIUR3_13449, TRIUR3_08488, TRIUR3_10571, T1LI97_TRIUA, T1M7H3_TRIUA -> Mixed, incl. Degradation of the extracellular matrix, and Probable calcium-binding protein CML48/49/50
TRIUR3_34352, TRIUR3_15850, TRIUR3_06228, TRIUR3_13449, TRIUR3_08488 -> Degradation of the extracellular matrix, and Probable calcium-binding protein CML48/49/50
TRIUR3_31517, TRIUR3_24318, TRIUR3_05963, TRIUR3_35310, TRIUR3_04599, TRIUR3_17344, TRIUR3_22780, TRIUR3_03374, TRIUR3_04335, TRIUR3_27671, TRIUR3_25179, TRIUR3_07434, TRIUR3_32734, TRIUR3_31010, T1LSH6_TRIUA -> Mixed, incl. Protein RETICULATA-related, and PGR5-like protein 1
TRIUR3_31517, TRIUR3_05963, TRIUR3_35310, TRIUR3_22780, TRIUR3_04335, TRIUR3_32734 -> Mixed, incl. PGR5-like protein 1, and Beta-carotene isomerase D27-like
TRIUR3_24318, TRIUR3_04599, TRIUR3_03374, TRIUR3_27671, TRIUR3_25179, TRIUR3_07434 -> Protein RETICULATA-related, and Polysaccharide lyase family 4, domain II
TRIUR3_30077, TRIUR3_07978, TRIUR3_21041, TRIUR3_03893, TRIUR3_07577, TRIUR3_07869, TRIUR3_35095, TRIUR3_08975, TRIUR3_34184, TRIUR3_33848, TRIUR3_21682, TRIUR3_30088, TRIUR3_18472, TRIUR3_27621, TRIUR3_00510, TRIUR3_14952, TRIUR3_29427, TRIUR3_31874, TRIUR3_11864, TRIUR3_27317, T1LU62_TRIUA, T1MM94_TRIUA, T1MN84_TRIUA, T1MNX8_TRIUA, T1N580_TRIUA, T1NIY0_TRIUA -> Mixed, incl. Tubulin complex assembly, and Alkane 1-monooxygenase activity
TRIUR3_30077, TRIUR3_21041, TRIUR3_03893, TRIUR3_07869, TRIUR3_35095, TRIUR3_08975, TRIUR3_34184, TRIUR3_21682, TRIUR3_18472, TRIUR3_27621, TRIUR3_00510, TRIUR3_14952, TRIUR3_29427, TRIUR3_31874, T1LU62_TRIUA, T1MM94_TRIUA, T1MN84_TRIUA, T1MNX8_TRIUA -> Tubulin complex assembly, and Alkane 1-monooxygenase activity
TRIUR3_30077, TRIUR3_03893, TRIUR3_07869, TRIUR3_08975, TRIUR3_34184, TRIUR3_18472, TRIUR3_27621, TRIUR3_00510, TRIUR3_14952, T1MM94_TRIUA, T1MNX8_TRIUA -> Post-chaperonin tubulin folding pathway, and Alpha-tubulin binding
TRIUR3_30077, TRIUR3_34184, TRIUR3_27621, TRIUR3_00510, TRIUR3_14952, T1MM94_TRIUA -> Tubulin complex assembly, and Alpha-tubulin binding
TRIUR3_35095, TRIUR3_29427, TRIUR3_31874, T1LU62_TRIUA, T1MN84_TRIUA -> Alkane 1-monooxygenase activity, and Cell surface
TRIUR3_07978, TRIUR3_33848, TRIUR3_30088, TRIUR3_11864, T1NIY0_TRIUA -> Jlp2/Ccd25, and Detection of mechanical stimulus
TRIUR3_35126, TRIUR3_20557, TRIUR3_04386, TRIUR3_34657, TRIUR3_11225, TRIUR3_04385, TRIUR3_17164, TRIUR3_34942, TRIUR3_16628, TRIUR3_00081, TRIUR3_23558, TRIUR3_16600, TRIUR3_01903, TRIUR3_17163, TRIUR3_04827, TRIUR3_07709, TRIUR3_03673, atpI, TRIUR3_09479, TRIUR3_29233, TRIUR3_23580, TRIUR3_30343, TRIUR3_02873, TRIUR3_03707, TRIUR3_22038, TRIUR3_27013, TRIUR3_26770, atpH, TRIUR3_34456, TRIUR3_12867, TRIUR3_34553, TRIUR3_29119, TRIUR3_20581, TRIUR3_07711, TRIUR3_30713, atpA, atpF, atpE, atpI-2, atpA-2, atpB, T1L6T3_TRIUA, T1L6U7_TRIUA, T1L8J7_TRIUA, T1LJA5_TRIUA, T1LMR2_TRIUA, T1LNJ6_TRIUA, T1M0X4_TRIUA, T1M2W0_TRIUA, T1MMA0_TRIUA, T1MSV8_TRIUA, T1MUD7_TRIUA, T1MVC5_TRIUA, T1MVC6_TRIUA, T1N1N3_TRIUA, T1N1N4_TRIUA, T1NIP2_TRIUA, T1NJR0_TRIUA, T1NN65_TRIUA, T1NSX3_TRIUA -> ATP biosynthetic process
TRIUR3_35126, TRIUR3_20557, TRIUR3_04386, TRIUR3_34657, TRIUR3_11225, TRIUR3_04385, TRIUR3_17164, TRIUR3_34942, TRIUR3_16628, TRIUR3_00081, TRIUR3_16600, TRIUR3_01903, TRIUR3_17163, TRIUR3_04827, TRIUR3_07709, TRIUR3_03673, atpI, TRIUR3_09479, TRIUR3_29233, TRIUR3_23580, TRIUR3_30343, TRIUR3_02873, TRIUR3_03707, TRIUR3_22038, TRIUR3_27013, TRIUR3_26770, atpH, TRIUR3_12867, TRIUR3_34553, TRIUR3_29119, TRIUR3_20581, TRIUR3_30713, atpA, atpF, atpE, atpI-2, atpA-2, atpB, T1L6T3_TRIUA, T1L6U7_TRIUA, T1L8J7_TRIUA, T1LJA5_TRIUA, T1LMR2_TRIUA, T1LNJ6_TRIUA, T1M0X4_TRIUA, T1M2W0_TRIUA, T1MMA0_TRIUA, T1MUD7_TRIUA, T1MVC5_TRIUA, T1MVC6_TRIUA, T1N1N3_TRIUA, T1N1N4_TRIUA, T1NIP2_TRIUA, T1NJR0_TRIUA, T1NN65_TRIUA -> ATP biosynthetic process
TRIUR3_35126, TRIUR3_20557, TRIUR3_04386, TRIUR3_34657, TRIUR3_11225, TRIUR3_04385, TRIUR3_17164, TRIUR3_16628, TRIUR3_00081, TRIUR3_16600, TRIUR3_01903, TRIUR3_17163, TRIUR3_04827, TRIUR3_03673, atpI, TRIUR3_09479, TRIUR3_29233, TRIUR3_23580, TRIUR3_30343, TRIUR3_02873, TRIUR3_03707, TRIUR3_22038, TRIUR3_27013, TRIUR3_26770, atpH, TRIUR3_12867, TRIUR3_34553, TRIUR3_20581, TRIUR3_30713, atpA, atpF, atpE, atpI-2, atpA-2, atpB, T1L6T3_TRIUA, T1L6U7_TRIUA, T1L8J7_TRIUA, T1LJA5_TRIUA, T1LMR2_TRIUA, T1LNJ6_TRIUA, T1MMA0_TRIUA, T1MVC5_TRIUA, T1MVC6_TRIUA, T1N1N3_TRIUA, T1N1N4_TRIUA, T1NIP2_TRIUA, T1NJR0_TRIUA, T1NN65_TRIUA -> ATP biosynthetic process
TRIUR3_35126, TRIUR3_20557, TRIUR3_34657, TRIUR3_16628, TRIUR3_00081, TRIUR3_01903, TRIUR3_17163, TRIUR3_04827, TRIUR3_03673, atpI, TRIUR3_09479, TRIUR3_29233, TRIUR3_23580, TRIUR3_30343, TRIUR3_02873, TRIUR3_22038, TRIUR3_27013, TRIUR3_26770, atpH, TRIUR3_12867, TRIUR3_34553, TRIUR3_30713, atpA, atpF, atpE, atpI-2, atpA-2, atpB, T1L6T3_TRIUA, T1L6U7_TRIUA, T1LJA5_TRIUA, T1LMR2_TRIUA, T1LNJ6_TRIUA, T1MMA0_TRIUA, T1MVC6_TRIUA, T1N1N4_TRIUA, T1NJR0_TRIUA, T1NN65_TRIUA -> Proton-transporting ATP synthase complex
TRIUR3_35126, TRIUR3_20557, TRIUR3_16628, TRIUR3_00081, TRIUR3_01903, TRIUR3_17163, TRIUR3_04827, TRIUR3_03673, atpI, TRIUR3_23580, TRIUR3_02873, TRIUR3_22038, TRIUR3_27013, TRIUR3_26770, atpH, TRIUR3_12867, atpA, atpF, atpE, atpI-2, atpA-2, atpB, T1L6U7_TRIUA, T1LJA5_TRIUA, T1LNJ6_TRIUA, T1MMA0_TRIUA, T1MVC6_TRIUA, T1N1N4_TRIUA, T1NJR0_TRIUA -> Proton channel activity
TRIUR3_16628, TRIUR3_00081, TRIUR3_01903, TRIUR3_04827, atpI, TRIUR3_23580, TRIUR3_02873, TRIUR3_22038, TRIUR3_26770, atpH, TRIUR3_12867, atpA, atpF, atpE, atpI-2, atpA-2, atpB, T1L6U7_TRIUA, T1LJA5_TRIUA -> ATP synthesis, and ATP synthase epsilon subunit, C-terminal domain
TRIUR3_16628, TRIUR3_00081, TRIUR3_04827, TRIUR3_23580, TRIUR3_02873, TRIUR3_22038, TRIUR3_26770, atpA, atpF, atpE, atpI-2, atpB, T1L6U7_TRIUA, T1LJA5_TRIUA -> ATP synthesis, and ATP synthase, F0 complex, subunit C, DCCD-binding site
TRIUR3_16628, TRIUR3_23580, TRIUR3_22038, atpF, atpI-2 -> CF(0), and ATP synthase, F0 complex, subunit C, DCCD-binding site
TRIUR3_00081, TRIUR3_04827, TRIUR3_02873, TRIUR3_26770, atpA, atpB -> Mixed, incl. ATP synthase, F0 complex, subunit C, and ATP synthase A chain
TRIUR3_01903, atpI, atpH, TRIUR3_12867, atpA-2 -> ATP synthase epsilon subunit, C-terminal domain, and ATP synthase, F0 complex, subunit A
TRIUR3_35126, TRIUR3_20557, T1LNJ6_TRIUA, T1MVC6_TRIUA, T1N1N4_TRIUA, T1NJR0_TRIUA -> Mixed, incl. ATP synthase A chain, and Pterin-binding domain
TRIUR3_34657, TRIUR3_29233, TRIUR3_34553, TRIUR3_30713, T1LMR2_TRIUA, T1NN65_TRIUA -> Mitochondrial proton-transporting ATP synthase complex, catalytic sector F(1), and Mitochondrial proton-transporting ATP synthase complex, coupling factor F(o)
TRIUR3_11225, TRIUR3_16600, TRIUR3_20581, T1L8J7_TRIUA, T1NIP2_TRIUA -> Mixed, incl. GBF-interacting protein 1, N-terminal, and ELF protein
TRIUR3_23558, TRIUR3_34456, TRIUR3_07711, T1MSV8_TRIUA, T1NSX3_TRIUA -> Mixed, incl. Treslin, and ELF protein
TRIUR3_03408, TRIUR3_18525, T1LPD8_TRIUA, T1MBL4_TRIUA, T1N2W6_TRIUA, T1NLZ4_TRIUA -> Mixed, incl. Von Willebrand factor (vWF) type A domain, and PGG domain
TRIUR3_15944, TRIUR3_14497, TRIUR3_31879, TRIUR3_08517, TRIUR3_07171, TRIUR3_13030, TRIUR3_14663, TRIUR3_13365, TRIUR3_11187, TRIUR3_10217, TRIUR3_10216, TRIUR3_16511, TRIUR3_28792, TRIUR3_21789, TRIUR3_05556, TRIUR3_18521, TRIUR3_14087, TRIUR3_06701, TRIUR3_18410, TRIUR3_23720, TRIUR3_20511, TRIUR3_14664, TRIUR3_27117, TRIUR3_16089, TRIUR3_23171, T1LAK1_TRIUA, T1LKB3_TRIUA, T1M6Z6_TRIUA, T1M8X7_TRIUA, T1MPQ4_TRIUA, T1NE57_TRIUA, T1NPF4_TRIUA -> Insulin receptor recycling
TRIUR3_15944, TRIUR3_14497, TRIUR3_31879, TRIUR3_08517, TRIUR3_14663, TRIUR3_13365, TRIUR3_11187, TRIUR3_10216, TRIUR3_28792, TRIUR3_21789, TRIUR3_05556, TRIUR3_18521, TRIUR3_06701, TRIUR3_18410, TRIUR3_23720, TRIUR3_20511, TRIUR3_14664, TRIUR3_27117, TRIUR3_16089, TRIUR3_23171, T1LAK1_TRIUA, T1LKB3_TRIUA, T1M6Z6_TRIUA, T1MPQ4_TRIUA, T1NE57_TRIUA -> Proton-transporting V-type ATPase complex
